L-serine biosynthesis in Flavobacterium tibetense

Class: Amino-acid biosynthesis. Proteins placed by automatic annotation (unreviewed entries).

Sub-pathway: L-serine from 3-phospho-D-glycerate
Step 2 of 3: phosphoserine transaminase (EC 2.6.1.52). Genes: serC (DPN68_05600, A0A365P3B9)
  O-phospho-L-serine + 2-oxoglutarate = 3-phosphooxypyruvate + L-glutamate [RHEA:14329]
  4-(phosphooxy)-L-threonine + 2-oxoglutarate = (R)-3-hydroxy-2-oxo-4-phosphooxybutanoate + L-glutamate [RHEA:16573]
